Organism: Oceanicola D3, genome GCF_006351965.1 (Alphaproteobacteria); 17 of 23 orthologous groups of one pathway present.

- AroG2, 3-deoxy-D-arabino-heptulosonate 7-phosphate (DAHP) synthase (COG3200; EC 2.5.1.54): FHY55_RS11820 (WP_140014387.1, 455 aa)
- AroB, 3-dehydroquinate synthetase (COG0337; EC 4.2.3.4): FHY55_RS10505 (WP_140014144.1, 369 aa)
- AroQ, 3-dehydroquinate dehydratase (COG0757; EC 4.2.1.10): FHY55_RS14105 (WP_140014804.1, 145 aa)
- AroE, Shikimate 5-dehydrogenase (COG0169; EC 1.1.1.25): FHY55_RS01515 (WP_140012508.1, 277 aa), FHY55_RS04795 (WP_140013101.1, 283 aa)
- AroK, Shikimate kinase (COG0703; EC 2.7.1.71): FHY55_RS10500 (WP_254695286.1, 181 aa), FHY55_RS19165 (WP_140015714.1, 307 aa)
- AroA, 5-enolpyruvylshikimate-3-phosphate synthase (COG0128; EC 2.5.1.19): FHY55_RS04405 (WP_140013029.1, 450 aa)
- AroC, Chorismate synthase (COG0082; EC 4.2.3.5): FHY55_RS00735 (WP_140012368.1, 367 aa)
- PheA, Chorismate mutase (COG1605; EC 5.4.99.5): FHY55_RS06395 (WP_254695434.1, 103 aa), FHY55_RS17770 (WP_140015460.1, 104 aa)
- PheA2, Prephenate dehydratase (COG0077; EC 4.2.1.51): FHY55_RS03290 (WP_140012827.1, 276 aa)
- TyrA, Prephenate dehydrogenase (COG0287; EC 1.3.1.12): FHY55_RS05625 (WP_140013250.1, 303 aa)
- TrpE, Anthranilate/para-aminobenzoate synthases component I (COG0147): FHY55_RS08760 (WP_140013826.1, 504 aa)
- PabA, Anthranilate/para-aminobenzoate synthase component II (glutamine amidotransferase) (COG0512): FHY55_RS08750 (WP_140013824.1, 194 aa)
- TrpD, Anthranilate phosphoribosyltransferase glycosyltransferase domain (COG0547; EC 2.4.2.18): FHY55_RS08745 (WP_140013823.1, 339 aa), FHY55_RS16470 (WP_140015220.1, 321 aa)
- TrpF, Phosphoribosylanthranilate isomerase (COG0135; EC 5.3.1.24): FHY55_RS04460 (WP_140013039.1, 216 aa)
- TrpC, Indole-3-glycerol phosphate synthase (COG0134; EC 4.1.1.48): FHY55_RS08735 (WP_140013821.1, 267 aa)
- TrpA, Tryptophan synthase alpha chain (COG0159; EC 4.2.1.20): FHY55_RS17065 (WP_140015332.1, 263 aa)
- TrpB, Tryptophan synthase beta chain (COG0133; EC 4.2.1.20): FHY55_RS03380 (WP_140012843.1, 409 aa)
Not found in this genome: AroGA (COG2876), AroG1 (COG0722), AroD (COG0710), AroK2 (COG1685), AroH (COG4401), TrpB2 (COG1350)

Pathway or system: Aromatic amino acid biosynthesis.
